# Staphylococcus aureus subsp. aureus ECT-R 2

Carbohydrate-active enzymes of this genome, by CAZy family (locus or protein name [GenBank protein]).
Taxonomy ID: 889933
Lineage: cellular organisms; Bacteria; Bacillati; Bacillota; Bacilli; Caryophanales; Staphylococcaceae; Staphylococcus; Staphylococcus aureus
Glycoside Hydrolases (GH) in 13 proteins; GlycosylTransferases (GT) in 23 proteins; Polysaccharide Lyases (PL) in 1 proteins; Carbohydrate Esterases (CE) in 2 proteins; Carbohydrate-Binding Modules (CBM) in 4 proteins

GH1 (2): ECTR2_2050 (LacG) [CBX35379.1]; ECTR2_227 [CBX33630.1]
GH13 (2): ECTR2_409 (TreC) [CBX33811.1]; ECTR2_1358 [CBX34738.1]
GH32 (1): ECTR2_1892 [CBX35235.1]
GH73 (4): ECTR2_2498 [CBX35827.1]; ECTR2_1611 [CBX34991.1]; ECTR2_2166 [CBX35495.1]; ECTR2_908 [CBX34289.1]
GH170 (1): ECTR2_153 [CBX33556.1]
GHnc (3): ECTR2_1952 [CBX35290.1]; ECTR2_1827 [CBX35170.1]; ECTR2_2423 [CBX35752.1]
GT2 (6): ECTR2_592 [CBX33976.1]; ECTR2_655 [CBX34039.1]; ECTR2_2416 [CBX35745.1]; ECTR2_219 [CBX33622.1]; ECTR2_1872 [CBX35215.1]; ECTR2_2520 [CBX35849.1]
GT4 (8): ECTR2_518 [CBX33902.1]; ECTR2_86 [CBX33489.1]; ECTR2_114 [CBX33517.1]; ECTR2_519 [CBX33903.1]; ECTR2_2502 [CBX35831.1]; ECTR2_1312 (fragment) [CBX34692.1]; ECTR2_117 (fragment) [CBX33520.1]; ECTR2_891 (fragment) [CBX34272.1]
GT8 (1): ECTR2_2501 [CBX35830.1]
GT26 (1): ECTR2_588 [CBX33972.1]
GT28 (2): ECTR2_872 [CBX34255.1]; ECTR2_1274 (MurG) [CBX34654.1]
GT51 (3): ECTR2_1570 [CBX34950.1]; ECTR2_1304 [CBX34684.1]; ECTR2_1745 [CBX35088.1]
GT119 (2): ECTR2_968 [CBX34349.1]; ECTR2_1940 [CBX35278.1]
PL8 (1): ECTR2_2063 [CBX35392.1]
CE4 (1): ECTR2_2521 [CBX35850.1]
CE9 (1): ECTR2_652 (NagA) [CBX34036.1]
CBM50 (2): ECTR2_1103 [CBX34483.1]; ECTR2_67 [CBX33470.1]
CBM50+CBM50 (1): ECTR2_616 [CBX34000.1]
CBM50+CBM50+CBM50 (1): ECTR2_398 [CBX33801.1]